Organism: Neorickettsia helminthoeca str. Oregon. Proteins placed by automatic annotation (unreviewed entries).

Sub-pathway: FAD from FMN
Step 1 of 1: FAD synthase (EC 2.7.7.2); riboflavin kinase (EC 2.7.1.26). Genes: ribF (NHE_0040, X5HL10)
  FMN + ATP + H(+) = FAD + diphosphate [RHEA:17237]
  riboflavin + ATP = FMN + ADP + H(+) [RHEA:14357]

Pathway: FAD biosynthesis (cofactor biosynthesis) in Neorickettsia helminthoeca str. Oregon.
